Acyl chain remodelling of PC

Organism: Canis familiaris
Source: Reactome R-CFA-1482788; GO: phosphatidylcholine acyl-chain remodeling (GO:0036151)

Inferred computationally, by protein orthology, from the curated human pathway; names of forms and residue numbers follow that pathway's proteins.

References, PMID: 18195019, 18458083, 20705608, 12359733

Part of: Glycerophospholipid biosynthesis

Steps, following the curated links (steps without a link are placed after those that make their inputs), forming a cycle whose starting point here is arbitrary:

Step 1. 2-acyl LPC is acylated to PC by LPCAT
Inputs: acyl-CoA [cytosol] + 2-acyl LPC [endoplasmic reticulum membrane]
Outputs: PC [endoplasmic reticulum membrane] + CoA-SH [cytosol]
Catalyst: LPCAT [endoplasmic reticulum membrane], 2-acylglycerol-3-phosphate O-acyltransferase activity (EC 2.3.1.52)
Where:
  2-acyl LPC = 2-acyl-sn-glycero-3-phosphocholine(1+)
  PC = 1,2-diacyl-sn-glycero-3-phosphocholine
  CoA-SH = coenzyme A(4-)
  LPCAT = any of LPCAT1, LPCAT2, LPCAT3, LPCAT4, MBOAT2
References, PMID: 18772128, 18195019, 16243729, 18458083, 17182612, 16864775, 16704971
Leads to: step 2, step 4, step 5
Leads on, in another pathway, to: STARD10 binds LPCAT1 and PC (in Synthesis of PC); PC is hydrolyzed to PA and choline by PLD1/2 (in Synthesis of PA); PC is converted to PS by PTDSS1 (in Synthesis of PS)

Step 2. PC is hydrolyzed to 1-acyl LPC by PLA2[5]
Inputs: PC [endoplasmic reticulum membrane] + H2O [cytosol]
Outputs: 1-acyl LPC [endoplasmic reticulum membrane] + LCFA(-) [endoplasmic reticulum membrane]
Catalyst: PLA2(5) [cytosol], A2-type glycerophospholipase activity (EC 3.1.1.4)
Where:
  1-acyl LPC = 1-O-acyl-sn-glycero-3-phosphocholine(1+)
  LCFA(-) = long-chain fatty acid anion
  PLA2(5) = any of PLA2G4A:Ca2+, PLA2G4B, PLA2G4D, PLA2G4F, PLA2G6, PLAAT3, PLBD1
  PLA2G4A:Ca2+ = complex of 2 Ca2+, PLA2G4A
References, PMID: 9705332, 10085124, 8083230, 10358058, 19019078, 19501189, 10092647, 15944408, 14709560, 20705608, 10336645, 18614531, 9417066, 1904318
Follows, from another pathway: CDP-Cho and DAG are converted to PC by CEPT1 at the ER membrane (in Synthesis of PC); PC is exchanged with PI by PITPNB (in PI and PC transport between ER and Golgi membranes)
Leads to: step 3
Leads on, in another pathway, to: 1-acyl LPC is hydrolyzed to GPCho by PLA2[8] (in Hydrolysis of LPC)

Step 3. 1-acyl LPC is acylated to PC by LPCAT
Inputs: acyl-CoA [cytosol] + 1-acyl LPC [endoplasmic reticulum membrane]
Outputs: PC [endoplasmic reticulum membrane] + CoA-SH [cytosol]
Catalyst: LPCAT [endoplasmic reticulum membrane], 1-acylglycerol-3-phosphate O-acyltransferase activity (EC 2.3.1.51)
References, PMID: 18772128, 18195019, 16243729, 18458083, 17182612, 16864775, 16704971
Leads to: step 2, step 4, step 5
Leads on, in another pathway, to: STARD10 binds LPCAT1 and PC (in Synthesis of PC); PC is hydrolyzed to PA and choline by PLD1/2 (in Synthesis of PA); PC is converted to PS by PTDSS1 (in Synthesis of PS)

Step 4. PC is hydrolysed to 2-acyl LPC by PLA2[7]
Inputs: PC [endoplasmic reticulum membrane] + H2O [cytosol]
Outputs: 2-acyl LPC [endoplasmic reticulum membrane] + LCFA(-) [endoplasmic reticulum membrane]
Catalyst: PLA2(7) [cytosol], glycerophospholipid phospholipase A1 activity (EC 3.1.1.32)
Where:
  PLA2(7) = any of PLA2G4A:Ca2+, PLA2G4B, PLA2G4D, PLA2G4E, PLA2G4F
References, PMID: 20705608
Follows, from another pathway: CDP-Cho and DAG are converted to PC by CEPT1 at the ER membrane (in Synthesis of PC); PC is exchanged with PI by PITPNB (in PI and PC transport between ER and Golgi membranes)
Leads to: step 1
Leads on, in another pathway, to: 2-acyl LPC is hydrolyzed to GPCho by PLA2[8] (in Hydrolysis of LPC)

Step 5. PC is hydrolyzed to 1-acyl LPC by PLA2[6]
Inputs: PC [endoplasmic reticulum membrane] + H2O [cytosol]
Outputs: 1-acyl LPC [endoplasmic reticulum membrane] + LCFA(-) [endoplasmic reticulum membrane]
Catalyst: PNPLA8 [endoplasmic reticulum membrane], A2-type glycerophospholipase activity (EC 3.1.1.4)
References, PMID: 2925608, 19501189, 9705332, 15944408, 10085124, 15695510, 20705608, 12359733
Follows, from another pathway: CDP-Cho and DAG are converted to PC by CEPT1 at the ER membrane (in Synthesis of PC); PC is exchanged with PI by PITPNB (in PI and PC transport between ER and Golgi membranes)
Leads to: step 3
Leads on, in another pathway, to: 1-acyl LPC is hydrolyzed to GPCho by PLA2[8] (in Hydrolysis of LPC)

Step 6. PC is hydrolyzed to 1-acyl LPC by PLB1
Inputs: H2O [extracellular region] + PC [plasma membrane]
Outputs: LCFA(-) [plasma membrane] + 1-acyl LPC [plasma membrane]
Catalyst: PLB1 [plasma membrane], A2-type glycerophospholipase activity (EC 3.1.1.4)
References, PMID: 1618844, 12150957

Step 7. PC is hydrolyzed to 1-acyl LPC by PLA2[16]
Inputs: H2O [extracellular region] + PC [plasma membrane]
Outputs: LCFA(-) [plasma membrane] + 1-acyl LPC [plasma membrane]
Catalyst: PLA2(16) [extracellular region], A2-type glycerophospholipase activity (EC 3.1.1.4)
Inhibitors (-): PLA2R1(21-?) [extracellular region]
Where:
  PLA2(16) = any of PLA2G1B:Ca2+, PLA2G2D:Ca2+, PLA2G2E:Ca2+, PLA2G2F:Ca2+, PLA2G3:Ca2+, PLA2G5:Ca2+, PLA2G10:Ca2+, PLA2G12A:Ca2+
  PLA2G1B:Ca2+ = complex of PLA2G1B, Ca2+
  PLA2G2D:Ca2+ = complex of PLA2G2D, Ca2+
  PLA2G2E:Ca2+ = complex of PLA2G2E, Ca2+
  PLA2G2F:Ca2+ = complex of PLA2G2F, Ca2+
  PLA2G3:Ca2+ = complex of PLA2G3, Ca2+
  PLA2G5:Ca2+ = complex of Ca2+, PLA2G5
  PLA2G10:Ca2+ = complex of Ca2+, PLA2G10
  PLA2G12A:Ca2+ = complex of PLA2G12A, Ca2+
References, PMID: 9188469, 15863501, 8300559, 11031251, 11112443, 12359733, 10681567, 10455175, 2925608, 11830583, 7060561, 12522102, 12161451

Step 8. THEM86B hydrolyses PMCHO, PMETAM
Inputs: PMCHO, PMETAM [endoplasmic reticulum membrane] + H2O [cytosol]
Outputs: GPCHO, GPETAM [endoplasmic reticulum membrane] + fatty aldehyde [cytosol]
Catalyst: TMEM86B [endoplasmic reticulum membrane], ether hydrolase activity (EC 3.3.2)
Where:
  PMCHO, PMETAM = any of PMCHO, PMETAM
  PMCHO = 1-O-(alk-1-enyl)-2-O-acyl-sn-glycero-3-phosphocholine
  PMETAM = 1-(alk-1-enyl)-2-acyl-sn-glycero-3-phosphoethanolamine
  GPCHO, GPETAM = any of GPCHO, GPETAM
  GPCHO = glycerophosphocholine
  GPETAM = glycerophosphoethanolamine
References, PMID: 26463208, 21515882

Genes (25): LPCAT1, LPCAT2, LPCAT3, LPCAT4, MBOAT2, PLA2G10, PLA2G12A, PLA2G1B, PLA2G2D, PLA2G2E, PLA2G2F, PLA2G3, PLA2G4A, PLA2G4B, PLA2G4D, PLA2G4E, PLA2G4F, PLA2G5, PLA2G6, PLA2R1, PLAAT3, PLB1, PLBD1, PNPLA8, TMEM86B